One subsystem of 283686.18 (emmamglass/ProbioticsAndWomensHealth), a genome-scale metabolic model of Kosakonia radicincitans: 3 reactions and 3 genes.
The model file names no subsystems; reactions are grouped by the subsystem or pathway that their identifiers have in BiGG, VMH, KEGG or MetaCyc, so a group may be only a fragment of its pathway.
Gene identifiers with a prefix, such as krd:A3780_11360, appear to be sequence matches in KEGG and can belong to other species.

1. 2-Hydroxy-5-Methyl-Cis,Cis-Muconate 2-Oxo-5-Methyl-Cis-Muconate Isomerase, EC 5.3.2.-
   2-Hydroxy-5-methyl-cis,cis-muconate <=> 2-Oxo-5-methyl-cis-muconate  (cytosol)
   Genes: krd:A3780_11360 or krd:A3780_19030

2. 4-Methylcatechol:oxygen 2,3-oxidoreductase(decyclizing), EC 1.13.11.2
   4-Methylcatechol + O2 => 2-Hydroxy-5-methyl-cis,cis-muconic semialdehyde + H+  (cytosol)
   Genes: bco:Bcell_1320

3. 3-Methylcatechol:oxygen 2,3-oxidoreductase(decyclizing), EC 1.13.11.2
   3-Methylcatechol + O2 => 2-Hydroxy-6-oxo-hept-2,4-dienoate + H+  (cytosol)
   Genes: bco:Bcell_1320

Subsystem: Xylene degradation